Molybdopterin biosynthesis in Malurus elegans

Class: Cofactor biosynthesis. Proteins placed by automatic annotation (unreviewed entries).

Member: molybdopterin molybdotransferase (EC 2.10.1.1); molybdopterin adenylyltransferase (EC 2.7.7.75). Genes: Gphn (MALELE_R07633, A0A7K6GHQ7)
  adenylyl-molybdopterin + molybdate = Mo-molybdopterin + AMP + H(+) [RHEA:35047]
  molybdopterin + ATP + H(+) = adenylyl-molybdopterin + diphosphate [RHEA:31331]
Other members. Genes: Mocs1_0 (MALELE_R06932, A0A7K6GKU1)
